Wnt signaling pathway - Bufo gargarizans (Asiatic toad)
KEGG pathway bgar04310
Organism: Bufo gargarizans (Asiatic toad) (Eukaryotes > Animals > Amphibians > Anura)
Derived from the reference map by orthology, which does not show that the pathway is active here.
Class: Environmental Information Processing > Signal transduction

Wnt proteins are secreted morphogens that are required for basic developmental processes, such as cell-fate specification, progenitor-cell proliferation and the control of asymmetric cell division, in many different species and organs. There are at least three different Wnt pathways: the canonical pathway, the planar cell polarity (PCP) pathway and the Wnt/Ca2+ pathway. In the canonical Wnt pathway, the major effect of Wnt ligand binding to its receptor is the stabilization of cytoplasmic beta-catenin through inhibition of the bea-catenin degradation complex. Beta-catenin is then free to enter the nucleus and activate Wnt-regulated genes through its interaction with TCF (T-cell factor) family transcription factors and concomitant recruitment of coactivators. Planar cell polarity (PCP) signaling leads to the activation of the small GTPases RHOA (RAS homologue gene-family member A) and RAC1, which activate the stress kinase JNK (Jun N-terminal kinase) and ROCK (RHO-associated coiled-coil-containing protein kinase 1) and leads to remodelling of the cytoskeleton and changes in cell adhesion and motility. WNT-Ca2+ signalling is mediated through G proteins and phospholipases and leads to transient increases in cytoplasmic free calcium that subsequently activate the kinase PKC (protein kinase C) and CAMKII (calcium calmodulin mediated kinase II) and the phosphatase calcineurin.

Interactions and regulation (reference wiring, genes placed by orthology):
- RSPO1/RSPO2/RSPO3 is linked to LGR4/LGR5 (relation type not given).
- RSPO1/RSPO2/RSPO3 inhibits RNF43 and ZNRF3.
- ZNRF3 inhibits FZD2 group (FZD2, FZD3, FZD4, FZD8, FZD5, FZD6, FZD7, FZD10, FZD9, 122938619 [FZD1_7]).
- RNF43 inhibits FZD2 group.
- PORCN activates WNT2 group (WNT2, WNT2B, WNT3A, WNT3, WNT4, WNT5B, WNT5A, WNT6, WNT9B, WNT10B, WNT10A, WNT11, WNT16, WNT1, 122946480 [WNT7], 122946742 [WNT11]).
- WNT2 group activates FZD2 group and LRP6/122920076 [LRP5_6].
- LRP6/122920076 [LRP5_6] binds FZD2 group.
- CER1/DAND5 inhibits WNT2 group.
- NOTUM/122945655 [NOTUM] inhibits WNT2 group.
- SFRP1 group (SFRP1, SFRP2, FRZB, SFRP4, SFRP5, 122932462 [SFRP2]) inhibits WNT2 group and FZD2 group.
- PRKACB/122927346 [PKA]/122927350 [PKA] binds PSEN1.
- PRKACB/122927346 [PKA]/122927350 [PKA] inhibits 122923432 [GSK3B].
- PRKACB/122927346 [PKA]/122927350 [PKA] phosphorylates CTNNB1.
- 122923432 [GSK3B] binds 122938250 [FRAT2].
- 122923432 [GSK3B] inhibits CTNNB1 by phosphorylation.
- CTNNB1 activates TCF7 group (TCF7, TCF7L1, TCF7L2, LEF1).
- TCF7 group induces expression of JUN, FOSL1 and CCND1/CCND2/122926689 [CCND1].
- PSEN1 activates CTNNB1.
- CSNK1A1 binds AXIN1/AXIN2/122928575 [AXIN2] and CTNNB1.
- AXIN1/AXIN2/122928575 [AXIN2] binds CSNK1E, 122923432 [GSK3B], APC/APC2 and CTNNB1.
- APC/APC2 binds CTNNB1.
- LZTS2 inhibits CTNNB1.
- MAP3K7 phosphorylates NLK/122944596 [NLK].
- NLK/122944596 [NLK] inhibits TCF7 group by phosphorylation.
- SIRT1 inhibits CTNNB1.
- CHD8 inhibits CTNNB1.
- RUVBL1 binds TCF7 group and CTNNB1.
- SMAD4/122921809 [SMAD4] activates TCF7 group.
- EP300/CREBBP binds TCF7 group.
- WIF1 inhibits WNT2 group.
- DKK1/DKK2 inhibits LRP6/122920076 [LRP5_6].
- SOST inhibits LRP6/122920076 [LRP5_6].
- BAMBI activates LRP6/122920076 [LRP5_6] and FZD2 group by binding.
- APCDD1/APCDD1L inhibits WNT2 group and LRP6/122920076 [LRP5_6].
- TP53 acts indirectly on SIAH1.
- SIAH1 binds CACYBP and CTNNB1.
- CACYBP binds SKP1.
- SKP1 binds TBL1X/TBL1XR1.
- TBL1X/TBL1XR1 binds APC/APC2.
- TBL1X/TBL1XR1 ubiquitinates CTNNB1.
- APC/APC2 binds SKP1.
- FBXW11 ubiquitinates CTNNB1.
- FBXW11 binds SKP1.
- SKP1 binds CUL1.
- CUL1 binds RBX1.
- CTNNBIP1 inhibits CTNNB1.
- 122938474 [SOX17]/122938763 [SOX17] inhibits TCF7 group.
- CTBP1/CTBP2/122928121 [CTBP] inhibits TCF7 group.
- TLE1/TLE4/122920348 [GRO] inhibits TCF7 group.
- CTNND2 inhibits TCF7 group.
- PRICKLE1/PRICKLE2 binds VANGL2/122922828 [VANGL].
- 122923919 [RHOA] group (122923919 [RHOA], 122929097 [RHOA], 122930262 [RHOA], 122934090 [RHOA], 122946509 [RHOA]) acts indirectly on MAPK10/MAPK8.
- 122923919 [RHOA] group dissociates from DAAM1/122931045 [DAAM].
- 122923919 [RHOA] group activates 122933631 [ROCK2].
- WNT11/122946742 [WNT11] activates FZD2 group.
- FZD2 group binds 122946394 [GPC4], ROR1/ROR2 and RYK.
- RAC2 group (RAC2, RAC3, 122944424 [RAC1], 122944817 [RAC1], 122944818 [RAC1]) activates MAPK10/MAPK8.
- WNT5B/WNT5A activates FZD2 group.
- FZD2 group acts indirectly on PLCB3 group (PLCB3, PLCB2, PLCB4, PLCB1).
- PLCB3 group is linked to CAMK2B group (CAMK2B, CAMK2A, CAMK2G, CAMK2D), PPP3CC group (PPP3CC, PPP3CB, PPP3CA, PPP3R1) and PRKCB/PRKCG/122923186 [PRKCA] via Calcium cation.
- PPP3CC group dephosphorylates NFATC2 group (NFATC2, NFATC3, NFATC4, 122937923 [NFATC1], 122945175 [NFATC1]).

Genes:
- PORCN (122946336): protein-serine O-palmitoleoyltransferase porcupine [K00181; EC 2.3.1.250]
- WNT2 (122925839): wingless-type MMTV integration site family, member 2 [K00182]
- WNT2B (122932199): wingless-type MMTV integration site family, member 2 [K00182]
- WNT3A (122939137): wingless-type MMTV integration site family, member 3 [K00312]
- WNT3 (122941180): wingless-type MMTV integration site family, member 3 [K00312]
- WNT4 (122928760): wingless-type MMTV integration site family, member 4 [K00408]
- WNT5B (122928494): wingless-type MMTV integration site family, member 5 [K00444]
- WNT5A (122943707): wingless-type MMTV integration site family, member 5 [K00444]
- WNT6 (122944945): wingless-type MMTV integration site family, member 6 [K00445]
- 122946480: protein Wnt-7a-like isoform X1 [K00572]
- WNT9B (122941223): wingless-type MMTV integration site family, member 9 [K01064]
- WNT10B (122933067): wingless-type MMTV integration site family, member 10 [K01357]
- WNT10A (122945146): wingless-type MMTV integration site family, member 10 [K01357]
- WNT11 (122931560): wingless-type MMTV integration site family, member 11 [K01384]
- 122946742: wingless-type MMTV integration site family, member 11 [K01384]
- WNT16 (122925631): wingless-type MMTV integration site family, member 16 [K01558]
- CER1 (122927776): cerberus 1 [K01645]
- DAND5 (122929726): cerberus 1 [K01645]
- WIF1 (122925836): WNT inhibitory factor 1 [K01691]
- APC (122924639): adenomatosis polyposis coli protein [K02085]
- APC2 (122927273): adenomatosis polyposis coli protein [K02085]
- CTNNB1 (122937904): catenin beta-1 [K02105]
- AXIN1 (122945177): axin 1 [K02157]
- DKK1 (122941873): dickkopf 1/2/4 [K02165]
- DKK2 (122945396): dickkopf 1/2/4 [K02165]
- SFRP1 (122927395): secreted frizzled-related protein 1 [K02166]
- 122932462: secreted frizzled-related protein 2 [K02176]
- SFRP2 (122942200): secreted frizzled-related protein 2 [K02176]
- SFRP4 (122938255): secreted frizzled-related protein 4 [K02185]
- SFRP5 (122942207): secreted frizzled-related protein 5 [K02222]
- FZD2 (122940151): frizzled-2 [K02235]
- FZD3 (122934423): frizzled-3 isoform X1 [K02329]
- FZD4 (122931018): frizzled-4 [K02354]
- FZD8 (122938059): frizzled-8 [K02375]
- FZD5 (122945350): frizzled-5 [K02375]
- FZD6 (122938846): frizzled-6 [K02376]
- 122938619: frizzled-1 [K02432]
- FZD7 (122944839): frizzled-7 [K02432]
- TCF7 (122928266): transcription factor 7 isoform X1 [K02620]
- 122923186: protein kinase C alpha type isoform X1 [K02677; EC 2.7.11.13]
- FZD10 (122924496): frizzled-10 [K02842]
- FZD9 (122930478): frizzled-9 [K02842]
- 122920076: low density lipoprotein receptor-related protein 5/6 [K03068]
- LRP6 (122928474): low density lipoprotein receptor-related protein 5/6 [K03068]
- 122923432: glycogen synthase kinase-3 beta isoform X1 [K03083; EC 2.7.11.26]
- SKP1 (122928264): S-phase kinase-associated protein 1 [K03094]
- 122938250: frequently rearranged in advanced T-cell lymphomas 2 [K03096]
- CSNK2A2 (122920131): casein kinase II subunit alpha' [K03097; EC 2.7.11.1]
- CSNK2A1 (122942580): casein kinase II subunit alpha isoform X1 [K03097; EC 2.7.11.1]
- CSNK2B (122919301): casein kinase II subunit beta [K03115]
- WNT1 (122932486): wingless-type MMTV integration site family, member 1 [K03209]
- 122920876: protein naked cuticle homolog 1-like [K03213]
- NKD2 (122938525): protein naked cuticle homolog 2 isoform X1 [K03213]
- CXXC4 (122925363): CXXC-type zinc finger protein 4 isoform X1 [K03344]
- CUL1 (122938030): cullin 1 [K03347]
- FBXW11 (122928249): F-box and WD-40 domain protein 1/11 [K03362]
- RBX1 (122943674): E3 ubiquitin-protein ligase RBX1 isoform X1 [K03868; EC 2.3.2.32]
- LGR5 (122925791): leucine-rich repeat-containing G-protein coupled receptor 5 isoform X1 [K04308]
- LGR4 (122920654): leucine-rich repeat-containing G-protein coupled receptor 4 [K04309]
- 122927346: cAMP-dependent protein kinase catalytic subunit alpha isoform X1 [K04345; EC 2.7.11.11]
- 122927350: cAMP-dependent protein kinase catalytic subunit alpha isoform X1 [K04345; EC 2.7.11.11]
- PRKACB (122943276): cAMP-dependent protein kinase catalytic subunit beta isoform X1 [K04345; EC 2.7.11.11]
- PPP3CC (122927304): serine/threonine-protein phosphatase 2B catalytic subunit gamma isoform [K04348; EC 3.1.3.16]
- PPP3CB (122941794): serine/threonine-protein phosphatase 2B catalytic subunit beta isoform isoform X1 [K04348; EC 3.1.3.16]
- PPP3CA (122944204): serine/threonine-protein phosphatase 2B catalytic subunit alpha isoform isoform X1 [K04348; EC 3.1.3.16]
- AXIN2 (122922959): axin 2 [K04385]
- 122928575: axin 2 [K04385]
- 122944424: ras-related C3 botulinum toxin substrate 1 isoform X1 [K04392]
- 122944817: ras-related C3 botulinum toxin substrate 1 isoform X1 [K04392]
- 122944818: ras-related C3 botulinum toxin substrate 1-like [K04392]
- MAP3K7 (122933749): mitogen-activated protein kinase kinase kinase 7 isoform X1 [K04427; EC 2.7.11.25]
- MAPK10 (122926653): mitogen-activated protein kinase 10 isoform X1 [K04440; EC 2.7.11.24]
- MAPK8 (122942594): mitogen-activated protein kinase 8 isoform X1 [K04440; EC 2.7.11.24]
- 122937923: LOW QUALITY PROTEIN: nuclear factor of activated T-cells, cytoplasmic 1-like [K04446]
- 122945175: nuclear factor of activated T-cells, cytoplasmic 1-like isoform X1 [K04446]
- JUN (122943208): transcription factor AP-1 [K04448]
- TP53 (122928180): cellular tumor antigen p53 isoform X1 [K04451]
- NLK (122930439): serine/threonine-protein kinase NLK [K04468; EC 2.7.11.24]
- 122944596: serine/threonine-protein kinase NLK2 [K04468; EC 2.7.11.24]
- TCF7L1 (122929474): transcription factor 7-like 1 isoform X1 [K04490]
- TCF7L2 (122939052): transcription factor 7-like 2 isoform X1 [K04491]
- LEF1 (122920359): lymphoid enhancer-binding factor 1 isoform X1 [K04492]
- CTNNBIP1 (122926814): beta-catenin-interacting protein 1 (inhibitor of beta-catenin and Tcf-4) [K04493]
- CHD8 (122923802): chromodomain helicase DNA binding protein 8 [K04494; EC 5.6.2.-]
- 122938474: transcription factor Sox-17-alpha-like [K04495]
- 122938763: transcription factor Sox-17-alpha-like [K04495]
- 122928121: C-terminal-binding protein 2 [K04496; EC 1.1.1.428]
- CTBP1 (122939016): C-terminal-binding protein 1 isoform X1 [K04496; EC 1.1.1.428]
- CTBP2 (122939899): C-terminal-binding protein 2 isoform X1 [K04496; EC 1.1.1.428]
- 122920348: groucho [K04497]
- TLE1 (122923006): groucho [K04497]
- TLE4 (122923043): groucho [K04497]
- EP300 (122944091): histone acetyltransferase p300 isoform X1 [K04498; EC 2.3.1.48]
- CREBBP (122944439): LOW QUALITY PROTEIN: CREB-binding protein [K04498; EC 2.3.1.48]
- RUVBL1 (122943314): ruvB-like 1 [K04499; EC 5.6.2.4]
- 122921809: mothers against decapentaplegic homolog 4 [K04501]
- SMAD4 (122924875): mothers against decapentaplegic homolog 4 [K04501]
- FOSL1 (122920688): fos-related antigen 1 [K04502]
- CCND1 (122920343): G1/S-specific cyclin-D1 [K04503]
- 122926689: G1/S-specific cyclin-D1-like [K04503]
- PSEN1 (122921561): presenilin 1 [K04505; EC 3.4.23.-]
- SIAH1 (122923792): E3 ubiquitin-protein ligase SIAH1 isoform X1 [K04506; EC 2.3.2.27]
- CACYBP (122943290): calcyclin binding protein [K04507]
- TBL1X (122933136): transducin (beta)-like 1 [K04508]
- TBL1XR1 (122936001): transducin (beta)-like 1 [K04508]
- VANGL2 (122921621): vang-like [K04510]
- 122922828: vang-like [K04510]
- PRICKLE1 (122925706): prickle [K04511]
- PRICKLE2 (122943282): prickle [K04511]
- DAAM1 (122921900): disheveled-associated activator of morphogenesis 1 [K04512]
- 122931045: disheveled-associated activator of morphogenesis 2 isoform X1 [K04512]
- 122923919: transforming protein RhoA [K04513]
- 122929097: transforming protein RhoA-like [K04513]
- 122930262: rho-related GTP-binding protein RhoC [K04513]
- 122934090: rho-related GTP-binding protein RhoB-like [K04513]
- 122946509: transforming protein RhoA-like [K04513]
- CAMK2B (122927375): calcium/calmodulin-dependent protein kinase type II subunit beta isoform X1 [K04515; EC 2.7.11.17]
- CAMK2A (122928362): calcium/calmodulin-dependent protein kinase type II subunit alpha [K04515; EC 2.7.11.17]
- CAMK2G (122939966): calcium/calmodulin-dependent protein kinase type II subunit gamma isoform X1 [K04515; EC 2.7.11.17]
- CAMK2D (122943504): calcium/calmodulin-dependent protein kinase type II subunit delta isoform X1 [K04515; EC 2.7.11.17]
- CELSR1 (122927898): cadherin EGF LAG seven-pass G-type receptor 1 isoform X1 [K04600]
- ROR1 (122943889): inactive tyrosine-protein kinase transmembrane receptor ROR1 isoform X1 [K05122; EC 2.7.10.1]
- ROR2 (122932815): tyrosine-protein kinase transmembrane receptor ROR2 isoform X1 [K05123; EC 2.7.10.1]
- RYK (122934960): tyrosine-protein kinase RYK isoform X1 [K05128; EC 2.7.10.1]
- PLCB3 (122920585): 1-phosphatidylinositol 4,5-bisphosphate phosphodiesterase beta-3 [K05858; EC 3.1.4.11]
- PLCB2 (122921617): 1-phosphatidylinositol 4,5-bisphosphate phosphodiesterase beta-2 isoform X1 [K05858; EC 3.1.4.11]
- PLCB4 (122933746): 1-phosphatidylinositol 4,5-bisphosphate phosphodiesterase beta-4 isoform X1 [K05858; EC 3.1.4.11]
- PLCB1 (122936263): 1-phosphatidylinositol 4,5-bisphosphate phosphodiesterase beta-1 [K05858; EC 3.1.4.11]
- PPP3R1 (122935714): calcineurin subunit B type 1 [K06268]
- RAC2 (122943080): ras-related C3 botulinum toxin substrate 2 [K07860]
- RAC3 (122940270): ras-related C3 botulinum toxin substrate 3 [K07861]
- 122946394: glypican 4 [K08110]
- CSNK1A1 (122928151): casein kinase I isoform X1 [K08957; EC 2.7.11.1]
- CSNK1E (122943305): casein kinase I [K08960; EC 2.7.11.1]
- CCND2 (122928449): G1/S-specific cyclin-D2 isoform X1 [K10151]
- BAMBI (122938372): BMP and activin membrane-bound inhibitor [K10162]
- SIRT1 (122942172): NAD-dependent protein deacetylase sirtuin-1 [K11411; EC 2.3.1.286]
- RNF43 (122932592): E3 ubiquitin-protein ligase RNF43 [K15694; EC 2.3.2.27]
- ZNRF3 (122935147): E3 ubiquitin-protein ligase ZNRF3 isoform X1 [K16273; EC 2.3.2.27]
- SOST (122941447): sclerostin [K16834]
- NFATC2 (122940814): nuclear factor of activated T-cells, cytoplasmic 2 isoform X1 [K17332]
- NFATC3 (122920397): nuclear factor of activated T-cells, cytoplasmic 3 isoform X1 [K17333]
- NFATC4 (122923932): nuclear factor of activated T-cells, cytoplasmic 4 isoform X1 [K17334]
- 122933631: rho-associated protein kinase 2-like [K17388; EC 2.7.11.39]
- RSPO1 (122932018): R-spondin 1 [K19471]
- INVS (122946399): inversin [K19626]
- PRKCB (122945749): protein kinase C beta type isoform X1 [K19662; EC 2.7.11.13]
- PRKCG (122926643): protein kinase C gamma type [K19663; EC 2.7.11.13]
- NOTUM (122941581): palmitoleoyl-protein carboxylesterase NOTUM [K19882; EC 3.1.1.98]
- 122945655: palmitoleoyl-protein carboxylesterase notum2-like [K19882; EC 3.1.1.98]
- ANKRD6 (122935606): ankyrin repeat domain-containing protein 6 [K21435]
- RSPO2 (122939298): R-spondin 2 [K23097]
- RSPO3 (122934989): R-spondin 3 [K23098]
- CBY1 (122943825): protein chibby 1 [K23402]
- CTNND2 (122939397): catenin delta-2 [K23491]
- SMAD3 (122927488): mothers against decapentaplegic homolog 3 [K23605]
- FRZB (122944687): secreted frizzled-related protein 3 [K25481]
- CCDC88C (122921553): protein Daple [K25811]
- 122922083: protein Daple [K25811]
- APCDD1 (122938957): protein APCDD1 [K25812]
- APCDD1L (122941238): protein APCDD1 [K25812]
- LZTS2 (122940314): leucine zipper putative tumor suppressor 2 [K26471]
- MCC (122924636): colorectal mutant cancer protein [K26734]
